Organism: Pandoraea bronchicola. Proteins placed by automatic annotation (unreviewed entries).

Sub-pathway: glutaryl-CoA from L-lysine
Step 6 of 6: dihydrolipoyllysine-residue succinyltransferase (EC 2.3.1.61). Genes: PBR20603_01212 (A0A5E5BNM8)
  N(6)-[(R)-dihydrolipoyl]-L-lysyl-[protein] + succinyl-CoA = N(6)-[(R)-S(8)-succinyldihydrolipoyl]-L-lysyl-[protein] + CoA [RHEA:15213]

Pathway: L-lysine degradation via saccharopine pathway (amino-acid degradation) in Pandoraea bronchicola.
